L-alanine degradation via dehydrogenase pathway in Sporolactobacillus nakayamae

Class: Amino-acid degradation. Proteins placed by automatic annotation (unreviewed entries).

Sub-pathway: NH(3) and pyruvate from L-alanine
Step 1 of 1: alanine dehydrogenase (EC 1.4.1.1). Genes: SAMN02982927_00253 (A0A1I2N9L1)
  L-alanine + NAD(+) + H2O = pyruvate + NH4(+) + NADH + H(+) [RHEA:18405]
